EMBL GEMs Kitasatospora cheerisanensis KCTC 2395: Valine, leucine, and isoleucine metabolism
Organism: Kitasatospora cheerisanensis KCTC 2395
22 reactions and 19 genes.
The model file names no subsystems; reactions are grouped by the subsystem or pathway that their identifiers have in BiGG, VMH, KEGG or MetaCyc, so a group may be only a fragment of its pathway.

1. 3-hydroxyisobutyryl-CoA hydrolase, EC 3.1.2.4
   H2O + (S)-3-Hydroxyisobutyryl-CoA => CoA + H+ + 3-Hydroxy-2-methylpropanoate  (cytosol)

2. 3-hydroxyisobutyrate dehydrogenase, EC 1.1.1.35
   NAD+ + 3-Hydroxy-2-methylpropanoate => H+ + NADH + (S)-Methylmalonate semialdehyde  (cytosol)

3. Acyl CoA dehydrogenase  isobutyryl CoA, EC 1.3.99.2
   O2 + 2 Isobutyryl-CoA => 2 H2O + 2 2-Methylprop-2-enoyl-CoA  (cytosol)
   Genes: WP_035862907.1 or WP_084223361.1

4. Dihydroxy-acid dehydratase (2,3-dihydroxy-3-methylbutanoate), EC 4.2.1.9
   (R)-2,3-Dihydroxy-3-methylbutanoate => 3-Methyl-2-oxobutanoate + H2O  (cytosol)
   Genes: WP_035863722.1 or WP_035867265.1

5. 2-isopropylmalate synthase, EC 2.3.3.13
   3-Methyl-2-oxobutanoate + Acetyl-CoA + H2O => 3-Carboxy-3-hydroxy-4-methylpentanoate + CoA + H+  (cytosol)
   Genes: WP_035862666.1 or WP_035866428.1

6. 2-isopropylmalate hydratase, EC 4.2.1.33
   2-Isopropylmaleate + H2O <=> 3-Carboxy-3-hydroxy-4-methylpentanoate  (cytosol)
   Genes: WP_035866449.1 and WP_035866453.1

7. Valine dehydrogenase, EC 1.4.1.23, 1.4.1.9
   H2O + NAD+ + L-Valine <=> 3-Methyl-2-oxobutanoate + H+ + NADH + Ammonium  (cytosol)
   Genes: WP_035864641.1

8. Valine transaminase, EC 2.6.1.6
   2-Oxoglutarate + L-Valine <=> 3-Methyl-2-oxobutanoate + L-Glutamate  (cytosol)
   Genes: WP_035866426.1 or WP_035871967.1

9. Valine-pyruvate aminotransferase, EC 2.6.1.66
   3-Methyl-2-oxobutanoate + L-Alanine => Pyruvate + L-Valine  (cytosol)
   Genes: WP_063750205.1

10. 2-aceto-2-hydroxybutanoate synthase, EC 2.2.1.6
   2-Oxobutanoate + H+ + Pyruvate => (S)-2-Aceto-2-hydroxybutanoate + CO2  (cytosol)

11. Ketol-acid reductoisomerase (2-Acetolactate), EC 1.1.1.86
   (S)-2-Aceto-2-hydroxybutanoate + H+ + NADPH <=> (R)-2,3-Dihydroxy-3-methylpentanoate + NADP+  (cytosol)
   Genes: WP_035866415.1

12. Dihydroxy-acid dehydratase (2,3-dihydroxy-3-methylpentanoate), EC 4.2.1.9
   (R)-2,3-Dihydroxy-3-methylpentanoate => (S)-3-Methyl-2-oxopentanoate + H2O  (cytosol)
   Genes: WP_035863722.1 or WP_035867265.1

13. Isoleucine transaminase, EC 2.6.1.42
   2-Oxoglutarate + L-Isoleucine <=> (S)-3-Methyl-2-oxopentanoate + L-Glutamate  (cytosol)
   Genes: WP_035866426.1 or WP_035871967.1

14. Leucine transaminase, EC 2.6.1.67
   2-Oxoglutarate + L-Leucine <=> 4-Methyl-2-oxopentanoate + L-Glutamate  (cytosol)
   Genes: WP_035866426.1

15. Leucine transaminase (irreversible), EC 2.6.1.67
   4-Methyl-2-oxopentanoate + L-Glutamate => 2-Oxoglutarate + L-Leucine  (cytosol)
   Genes: WP_035871967.1

16. L leucine dehydrogenase, EC 1.4.1.9
   H2O + L-Leucine + NAD+ <=> 4-Methyl-2-oxopentanoate + H+ + NADH + Ammonium  (cytosol)
   Genes: WP_035864641.1

17. Acetolactate synthase, EC 2.2.1.6
   H+ + 2 Pyruvate => (S)-2-Acetolactate + CO2  (cytosol)
   Genes: WP_035873520.1 and WP_051653406.1

18. Ketol-acid reductoisomerase (2,3-dihydroxy-3-methylbutanoate), EC 1.1.1.86
   (R)-2,3-Dihydroxy-3-methylbutanoate + NADP+ <=> (S)-2-Acetolactate + H+ + NADPH  (cytosol)
   Genes: WP_035866415.1

19. 3-isopropylmalate dehydrogenase, EC 1.1.1.85
   3-Carboxy-2-hydroxy-4-methylpentanoate + NAD+ => 3-Carboxy-4-methyl-2-oxopentanoate + H+ + NADH  (cytosol)
   Genes: WP_035866423.1 or WP_035867703.1

20. 2-Oxo-4-methyl-3-carboxypentanoate decarboxylation, EC 1.1.1.85
   3-Carboxy-4-methyl-2-oxopentanoate + H+ => 4-Methyl-2-oxopentanoate + CO2  (cytosol)
   Genes: WP_035867703.1 (can also be spontaneous)

21. 3-isopropylmalate dehydratase, EC 4.2.1.33
   3-Carboxy-2-hydroxy-4-methylpentanoate <=> 2-Isopropylmaleate + H2O  (cytosol)
   Genes: WP_035866449.1 and WP_035866453.1

22. L-threonine deaminase, EC 4.3.1.19
   L-Threonine => 2-Oxobutanoate + Ammonium  (cytosol)
   Genes: WP_035863637.1 or WP_035865451.1